Pathway: Novobiocin biosynthesis - Sphingomonas changnyeongensis
KEGG pathway schy00401
Organism: Sphingomonas changnyeongensis (Prokaryotes > Bacteria > Alphaproteobacteria > Sphingomonas)
The steps and any description are KEGG's general ones. This genome's genes are matched to them by orthology.
Class: Metabolism > Biosynthesis of other secondary metabolites

Reactions
L-Tyrosine <=> 3-(4-Hydroxyphenyl)pyruvate. L-Tyrosine + 2-Oxoglutarate <=> 3-(4-Hydroxyphenyl)pyruvate + L-Glutamate (R00734, EC 2.6.1.1, 2.6.1.9). Catalysed by aspartate aminotransferase: GVO57_01300; histidinol-phosphate aminotransferase: GVO57_06805.
Prephenate => 3-(4-Hydroxyphenyl)pyruvate. Prephenate + NAD+ <=> 3-(4-Hydroxyphenyl)pyruvate + CO2 + NADH + H+ (R01728, EC 1.3.1.12). Catalysed by cyclohexadieny/prephenate dehydrogenase: GVO57_06800.
